DUMP biosynthesis in Neoundibacterium parvum

Class: Pyrimidine metabolism. Proteins placed by automatic annotation (unreviewed entries).

Sub-pathway: dUMP from dCTP (dUTP route)
Step 1 of 2: dCTP deaminase (EC 3.5.4.13). Genes: dcd (EJN92_16975, A0A3Q9BSU1)
  dCTP + H2O + H(+) = dUTP + NH4(+) [RHEA:22680]
Step 2 of 2: dUTP diphosphatase (EC 3.6.1.23). Genes: dut (EJN92_21190, A0A3S9HQA4)
  dUTP + H2O = dUMP + diphosphate + H(+) [RHEA:10248]
